Pathway: Citrate cycle (TCA cycle) - Azospirillum oryzae
KEGG pathway aoz00020
Organism: Azospirillum oryzae (Prokaryotes > Bacteria > Alphaproteobacteria > Azospirillum)
Derived from the reference map by orthology, which does not show that the pathway is active here.
Class: Metabolism > Carbohydrate metabolism

The citrate cycle (TCA cycle, Krebs cycle) is an important aerobic pathway for the final steps of the oxidation of carbohydrates and fatty acids. The cycle starts with acetyl-CoA, the activated form of acetate, derived from glycolysis and pyruvate oxidation for carbohydrates and from beta oxidation of fatty acids. The two-carbon acetyl group in acetyl-CoA is transferred to the four-carbon compound of oxaloacetate to form the six-carbon compound of citrate. In a series of reactions two carbons in citrate are oxidized to CO2 and the reaction pathway supplies NADH for use in the oxidative phosphorylation and other metabolic processes. The pathway also supplies important precursor metabolites including 2-oxoglutarate. At the end of the cycle the remaining four-carbon part is transformed back to oxaloacetate. According to the genome sequence data, many organisms seem to lack genes for the full cycle, but contain genes for specific segments.

Citrate cycle (TCA cycle, Krebs cycle) (module M00009, complete in this genome)
1. Acetyl-CoA + Oxaloacetate <=> Citrate. Citrate + CoA <=> Acetyl-CoA + H2O + Oxaloacetate (R00351, EC 2.3.3.1). Catalysed by citrate synthase: gltA (HUE56_18175), gltA (HUE56_22405), HUE56_07745.
2. Citrate <=> Isocitrate. Citrate <=> cis-Aconitate + H2O (R01325, EC 4.2.1.3). Catalysed by aconitate hydratase: acnA (HUE56_12445); aconitate hydratase 2 / 2-methylisocitrate dehydratase: acnB (HUE56_03590). Then: Isocitrate <=> cis-Aconitate + H2O (R01900, EC 4.2.1.3). Catalysed by aconitate hydratase: acnA; aconitate hydratase 2 / 2-methylisocitrate dehydratase: acnB. Alternatively: Citrate <=> Isocitrate (R01324, EC 4.2.1.3). Catalysed by aconitate hydratase: acnA; aconitate hydratase 2 / 2-methylisocitrate dehydratase: acnB.
3. Isocitrate => 2-Oxoglutarate. Isocitrate + NADP+ <=> Oxalosuccinate + NADPH + H+ (R01899, EC 1.1.1.42). Catalysed by isocitrate dehydrogenase: HUE56_18540, HUE56_18575. Then: Oxalosuccinate <=> 2-Oxoglutarate + CO2 (R00268, EC 1.1.1.42). Catalysed by isocitrate dehydrogenase: HUE56_18540, HUE56_18575. Alternatively: Isocitrate + NADP+ <=> 2-Oxoglutarate + CO2 + NADPH + H+ (R00267, EC 1.1.1.42). Catalysed by isocitrate dehydrogenase: HUE56_18540, HUE56_18575.
4. 2-Oxoglutarate + Enzyme N6-(lipoyl)lysine => [Dihydrolipoyllysine-residue succinyltransferase] S-succinyldihydrolipoyllysine. 2-Oxoglutarate + Thiamin diphosphate <=> 3-Carboxy-1-hydroxypropyl-ThPP + CO2 (R00621, EC 1.2.4.2). Catalysed by 2-oxoglutarate dehydrogenase E1 component: HUE56_11825. Then: 3-Carboxy-1-hydroxypropyl-ThPP + Enzyme N6-(lipoyl)lysine <=> [Dihydrolipoyllysine-residue succinyltransferase] S-succinyldihydrolipoyllysine + Thiamin diphosphate (R03316, EC 1.2.4.2). Catalysed by 2-oxoglutarate dehydrogenase E1 component: HUE56_11825. Alternatively: 2-Oxoglutarate + Enzyme N6-(lipoyl)lysine <=> [Dihydrolipoyllysine-residue succinyltransferase] S-succinyldihydrolipoyllysine + CO2 (R01700, EC 1.2.4.2). Catalysed by 2-oxoglutarate dehydrogenase E1 component: HUE56_11825.
5. [Dihydrolipoyllysine-residue succinyltransferase] S-succinyldihydrolipoyllysine <=> Succinyl-CoA + Enzyme N6-(dihydrolipoyl)lysine. Succinyl-CoA + Enzyme N6-(dihydrolipoyl)lysine <=> CoA + [Dihydrolipoyllysine-residue succinyltransferase] S-succinyldihydrolipoyllysine (R02570, EC 2.3.1.61). Catalysed by 2-oxoglutarate dehydrogenase E2 component (dihydrolipoamide succinyltransferase): odhB (HUE56_11820).
6. Enzyme N6-(dihydrolipoyl)lysine <=> Enzyme N6-(lipoyl)lysine. Enzyme N6-(dihydrolipoyl)lysine + NAD+ <=> Enzyme N6-(lipoyl)lysine + NADH + H+ (R07618, EC 1.8.1.4). Catalysed by dihydrolipoyl dehydrogenase: HUE56_12080, lpdA (HUE56_16970).
7. Succinyl-CoA <=> Succinate. ATP + Succinate + CoA <=> ADP + Orthophosphate + Succinyl-CoA (R00405, EC 6.2.1.5). Catalysed by succinyl-CoA synthetase alpha subunit: sucD (HUE56_27325), sucD (HUE56_11830); succinyl-CoA synthetase beta subunit: sucC (HUE56_27320), sucC (HUE56_11835). Alternatively: Succinyl-CoA + Acetate <=> Acetyl-CoA + Succinate (R10343, EC 2.8.3.18). Catalysed by succinyl-CoA:acetate CoA-transferase: HUE56_05115.
8. Succinate <=> Fumarate. Quinone + Succinate <=> Hydroquinone + Fumarate (R02164, EC 1.3.5.1). Catalysed by succinate dehydrogenase flavoprotein subunit: HUE56_26080, HUE56_11135; succinate dehydrogenase iron-sulfur subunit: HUE56_11140; succinate dehydrogenase cytochrome b subunit: sdhC (HUE56_11125); succinate dehydrogenase membrane anchor subunit: sdhD (HUE56_11130).
9. Fumarate <=> (S)-Malate. (S)-Malate <=> Fumarate + H2O (R01082, EC 4.2.1.2). Catalysed by fumarate hydratase, class I: HUE56_28700; fumarate hydratase, class II: fumC (HUE56_15755).
10. (S)-Malate <=> Oxaloacetate. (S)-Malate + NAD+ <=> Oxaloacetate + NADH + H+ (R00342, EC 1.1.1.37). Catalysed by malate dehydrogenase: mdh (HUE56_11840).

Pyruvate oxidation, pyruvate => acetyl-CoA (module M00307, complete in this genome)
1. Pyruvate + Thiamin diphosphate => 2-(alpha-Hydroxyethyl)thiamine diphosphate. Pyruvate + Thiamin diphosphate <=> 2-(alpha-Hydroxyethyl)thiamine diphosphate + CO2 (R00014, EC 1.2.4.1). Catalysed by pyruvate dehydrogenase E1 component subunit alpha: pdhA (HUE56_25615), pdhA (HUE56_16950); pyruvate dehydrogenase E1 component subunit beta: HUE56_16955; pyruvate dehydrogenase E1 component: HUE56_28725.
2. 2-(alpha-Hydroxyethyl)thiamine diphosphate + Enzyme N6-(lipoyl)lysine <=> [Dihydrolipoyllysine-residue acetyltransferase] S-acetyldihydrolipoyllysine + Thiamin diphosphate (R03270, EC 1.2.4.1). Catalysed by pyruvate dehydrogenase E1 component subunit alpha: pdhA; pyruvate dehydrogenase E1 component subunit beta: HUE56_16955; pyruvate dehydrogenase E1 component: HUE56_28725.
3. [Dihydrolipoyllysine-residue acetyltransferase] S-acetyldihydrolipoyllysine <=> Acetyl-CoA + Enzyme N6-(dihydrolipoyl)lysine. Acetyl-CoA + Enzyme N6-(dihydrolipoyl)lysine <=> CoA + [Dihydrolipoyllysine-residue acetyltransferase] S-acetyldihydrolipoyllysine (R02569, EC 2.3.1.12). Catalysed by pyruvate dehydrogenase E2 component (dihydrolipoyllysine-residue acetyltransferase): HUE56_19705, HUE56_25625, HUE56_16960.
  Alternative to steps 1-3: Pyruvate => Acetyl-CoA. Pyruvate + CoA + NAD+ <=> Acetyl-CoA + CO2 + NADH + H+ (R00209, EC 1.2.1.104). Catalysed by pyruvate dehydrogenase E1 component subunit alpha: pdhA; pyruvate dehydrogenase E1 component subunit beta: HUE56_16955; pyruvate dehydrogenase E1 component: HUE56_28725; dihydrolipoyl dehydrogenase: HUE56_12080, lpdA; pyruvate dehydrogenase E2 component (dihydrolipoyllysine-residue acetyltransferase): HUE56_19705, HUE56_25625, HUE56_16960. Alternatively: 2 Reduced ferredoxin + Acetyl-CoA + CO2 + 2 H+ <=> 2 Oxidized ferredoxin + Pyruvate + CoA (R01196, EC 1.2.7.1). Catalysed by pyruvate-ferredoxin/flavodoxin oxidoreductase: nifJ (HUE56_03645). Alternatively: Pyruvate + CoA + Oxidized flavodoxin <=> Acetyl-CoA + CO2 + Reduced flavodoxin (R10866, EC 1.2.8.1). Catalysed by pyruvate-ferredoxin/flavodoxin oxidoreductase: nifJ.
4. Enzyme N6-(dihydrolipoyl)lysine <=> Enzyme N6-(lipoyl)lysine. Reaction R07618 (HUE56_12080, lpdA), as in step 6 of module M00009.

Further reactions
  Oxaloacetate => Phosphoenolpyruvate. GTP + Oxaloacetate <=> GDP + Phosphoenolpyruvate + CO2 (R00431, EC 4.1.1.32). Catalysed by phosphoenolpyruvate carboxykinase (GTP): HUE56_10120.
  Oxaloacetate => Phosphoenolpyruvate. ITP + Oxaloacetate <=> IDP + Phosphoenolpyruvate + CO2 (R00726, EC 4.1.1.32). Catalysed by phosphoenolpyruvate carboxykinase (GTP): HUE56_10120.

Compounds on the reference map, across all species
Pyruvate; Acetyl-CoA; 2-Oxoglutarate; Oxaloacetate; Succinate; Thiamin diphosphate; Phosphoenolpyruvate; Succinyl-CoA; Fumarate; (S)-Malate; Citrate; Isocitrate; cis-Aconitate; 2-(alpha-Hydroxyethyl)thiamine diphosphate; Oxalosuccinate; 3-Carboxy-1-hydroxypropyl-ThPP; Enzyme N6-(lipoyl)lysine; Enzyme N6-(dihydrolipoyl)lysine; [Dihydrolipoyllysine-residue succinyltransferase] S-succinyldihydrolipoyllysine; [Dihydrolipoyllysine-residue acetyltransferase] S-acetyldihydrolipoyllysine

Modules complete in this genome
  Citrate cycle, first carbon oxidation, oxaloacetate => 2-oxoglutarate (M00010)
  Citrate cycle, second carbon oxidation, 2-oxoglutarate => oxaloacetate (M00011)
  Gluconeogenesis, oxaloacetate => fructose-6P (M00003)
  Citrate cycle (TCA cycle, Krebs cycle) (M00009)
  Pyruvate oxidation, pyruvate => acetyl-CoA (M00307)

Related pathways
  Glycolysis / Gluconeogenesis; Ascorbate and aldarate metabolism; Fatty acid biosynthesis; Fatty acid degradation; Oxidative phosphorylation; Arginine biosynthesis; Alanine, aspartate and glutamate metabolism; Valine, leucine and isoleucine degradation; Tyrosine metabolism; D-Amino acid metabolism; Glyoxylate and dicarboxylate metabolism
